Organism: Kutzneria viridogrisea DSM 43870. Proteins placed by automatic annotation (unreviewed entries).

Other members. Genes: prcA (KALB_3049, W5W671), pup (KALB_3047, W5W6L8), prcB (KALB_3048, W5W798), pafA (KALB_3053, W5W7A2)

Pathway: proteasomal Pup-dependent pathway (protein degradation) in Kutzneria viridogrisea DSM 43870.
